Histidine metabolism - Orbus wheelerorum
KEGG pathway owh00340
Organism: Orbus wheelerorum (Prokaryotes > Bacteria > other Gammaproteobacteria > Orbus)
Derived from the reference map by orthology, which does not show that the pathway is active here.
Class: Metabolism > Amino acid metabolism

[Histidine biosynthesis, PRPP => histidine (module M00026, complete in this genome)]
(1) 5-Phospho-alpha-D-ribose 1-diphosphate <=> 1-(5-Phospho-D-ribosyl)-ATP. 1-(5-Phospho-D-ribosyl)-ATP + Diphosphate <=> ATP + 5-Phospho-alpha-D-ribose 1-diphosphate (R01071, EC 2.4.2.17). Catalysed by ATP phosphoribosyltransferase: hisG (RHO14_09230).
(2) 1-(5-Phospho-D-ribosyl)-ATP => Phosphoribosyl-AMP. 1-(5-Phospho-D-ribosyl)-ATP + H2O <=> Phosphoribosyl-AMP + Diphosphate (R04035, EC 3.6.1.31). Catalysed by phosphoribosyl-AMP cyclohydrolase / phosphoribosyl-ATP pyrophosphohydrolase: hisIE (RHO14_09265).
(3) Phosphoribosyl-AMP => 5-(5-Phospho-D-ribosylaminoformimino)-1-(5-phosphoribosyl)-imidazole-4-carboxamide. Phosphoribosyl-AMP + H2O <=> 5-(5-Phospho-D-ribosylaminoformimino)-1-(5-phosphoribosyl)-imidazole-4-carboxamide (R04037, EC 3.5.4.19). Catalysed by phosphoribosyl-AMP cyclohydrolase / phosphoribosyl-ATP pyrophosphohydrolase: hisIE.
(4) 5-(5-Phospho-D-ribosylaminoformimino)-1-(5-phosphoribosyl)-imidazole-4-carboxamide <=> N-(5'-Phospho-D-1'-ribulosylformimino)-5-amino-1-(5''-phospho-D-ribosyl)-4-imidazolecarboxamide (R04640, EC 5.3.1.16). Catalysed by phosphoribosylformimino-5-aminoimidazole carboxamide ribotide isomerase: hisA (RHO14_09255).
(5) N-(5'-Phospho-D-1'-ribulosylformimino)-5-amino-1-(5''-phospho-D-ribosyl)-4-imidazolecarboxamide => D-erythro-1-(Imidazol-4-yl)glycerol 3-phosphate. N-(5'-Phospho-D-1'-ribulosylformimino)-5-amino-1-(5''-phospho-D-ribosyl)-4-imidazolecarboxamide + L-Glutamine <=> D-erythro-1-(Imidazol-4-yl)glycerol 3-phosphate + 1-(5'-Phosphoribosyl)-5-amino-4-imidazolecarboxamide + L-Glutamate (R04558, EC 4.3.2.10). Catalysed by imidazole glycerol-phosphate synthase subunit HisF: hisF (RHO14_09260); imidazole glycerol-phosphate synthase subunit HisH: hisH (RHO14_09250).
(6) D-erythro-1-(Imidazol-4-yl)glycerol 3-phosphate => 3-(Imidazol-4-yl)-2-oxopropyl phosphate. D-erythro-1-(Imidazol-4-yl)glycerol 3-phosphate <=> 3-(Imidazol-4-yl)-2-oxopropyl phosphate + H2O (R03457, EC 4.2.1.19). Catalysed by imidazoleglycerol-phosphate dehydratase / histidinol-phosphatase: hisB (RHO14_09245).
(7) 3-(Imidazol-4-yl)-2-oxopropyl phosphate <=> L-Histidinol phosphate. L-Histidinol phosphate + 2-Oxoglutarate <=> 3-(Imidazol-4-yl)-2-oxopropyl phosphate + L-Glutamate (R03243, EC 2.6.1.9). Catalysed by histidinol-phosphate aminotransferase: RHO14_01340, hisC (RHO14_09240).
(8) L-Histidinol phosphate => L-Histidinol. L-Histidinol phosphate + H2O <=> L-Histidinol + Orthophosphate (R03013, EC 3.1.3.15). Catalysed by imidazoleglycerol-phosphate dehydratase / histidinol-phosphatase: hisB.
(9) L-Histidinol => L-Histidinal. L-Histidinol + NAD+ <=> L-Histidinal + NADH + H+ (R03012, EC 1.1.1.23). Catalysed by histidinol dehydrogenase: hisD (RHO14_09235).
(10) L-Histidinal => L-Histidine. L-Histidinal + H2O + NAD+ <=> L-Histidine + NADH + H+ (R01163, EC 1.1.1.23). Catalysed by histidinol dehydrogenase: hisD.

[Further reactions]
* L-Glutamate + L-Cysteine => gamma-L-Glutamyl-L-cysteine. ATP + L-Glutamate + L-Cysteine <=> ADP + Orthophosphate + gamma-L-Glutamyl-L-cysteine (R00894, EC 6.3.2.2). Catalysed by glutamate---cysteine ligase: gshA (RHO14_05795).

[Modules complete in this genome]
* Histidine biosynthesis, PRPP => histidine (M00026)
